(R)-pantothenate biosynthesis in Wallemia mellicola CBS 633.66

Class: Cofactor biosynthesis. Proteins placed by automatic annotation (unreviewed entries).

Sub-pathway: (R)-pantoate from 3-methyl-2-oxobutanoate
Step 1 of 2: 3-methyl-2-oxobutanoate hydroxymethyltransferase (EC 2.1.2.11). Genes: WALSEDRAFT_64600 (I4YBJ3)
  (6R)-5,10-methylene-5,6,7,8-tetrahydrofolate + 3-methyl-2-oxobutanoate + H2O = 2-dehydropantoate + (6S)-5,6,7,8-tetrahydrofolate [RHEA:11824]

Sub-pathway: (R)-pantothenate from (R)-pantoate and beta-alanine
Step 1 of 1: pantoate--beta-alanine ligase (AMP-forming) (EC 6.3.2.1). Genes: WALSEDRAFT_60254 (I4YCW3)
  (R)-pantoate + beta-alanine + ATP = (R)-pantothenate + AMP + diphosphate + H(+) [RHEA:10912]
